A KEGG organism pathway
Organism: Mirounga leonina (Southern elephant seal) (Eukaryotes > Animals > Mammals > Carnivora) (part 2 of 2)
Derived from the reference map by orthology, which does not show that the pathway is active here.

Genes
  PSMD1 (118011954): 26S proteasome non-ATPase regulatory subunit 1 [K03032]
  IRS1 (118011983): insulin receptor substrate 1 [K16172]
  118012024: tubulin alpha-4A chain [K07374]
  FZD5 (118012097): frizzled-5 [K02375]
  NDUFS1 (118012110): NADH-ubiquinone oxidoreductase 75 kDa subunit, mitochondrial [K03934; EC 7.1.1.2]
  FZD7 (118012141): frizzled-7 [K02432]
  CASP8 (118012152): caspase-8 isoform X1 [K04398; EC 3.4.22.61]
  NDUFB3 (118012157): NADH dehydrogenase [ubiquinone] 1 beta subcomplex subunit 3 [K03959]
  SLC39A10 (118012193): zinc transporter ZIP10 [K14716]
  118012240: F-type H+-transporting ATPase subunit c [K02128]
  118012283: cytochrome c [K08738]
  ATP5MC3 (118012306): ATP synthase F(0) complex subunit C3, mitochondrial [K02128]
  118012351: cytochrome c oxidase subunit 6b [K02267]
  SLC25A5 (118012355): ADP/ATP translocase 2 [K05863]
  PSMD14 (118012403): 26S proteasome non-ATPase regulatory subunit 14 [K03030]
  NDUFA1 (118012420): NADH dehydrogenase [ubiquinone] 1 alpha subcomplex subunit 1 [K03945]
  KIF5C (118012462): kinesin heavy chain [K10396; EC 5.6.1.3]
  118012486: calmodulin-like [K02183]
  118012526: voltage-dependent anion channel protein 3 [K15041]
  118012585: F-type H+-transporting ATPase subunit alpha [K02132]
  CHRM3 (118012948): muscarinic acetylcholine receptor M3 [K04131]
  FAS (118012958): tumor necrosis factor receptor superfamily member 6 [K04390]
  DKK1 (118012979): dickkopf-related protein 1 [K02165]
  CAPN2 (118012992): calpain-2 catalytic subunit [K03853; EC 3.4.22.53]
  118013136: cytochrome c oxidase subunit 7c [K02272]
  118013166: caspase-12-like [K04741; EC 3.4.22.-]
  118013193: NADH dehydrogenase (ubiquinone) 1 alpha subcomplex subunit 3 [K03947]
  SDHD (118013236): succinate dehydrogenase [ubiquinone] cytochrome b small subunit, mitochondrial isoform X1 [K00237]
  BACE1 (118013269): beta-secretase 1 isoform X1 [K04521; EC 3.4.23.46]
  NOX4 (118013457): NADPH oxidase 4 isoform X1 [K21423; EC 1.6.3.-]
  GRM5 (118013460): metabotropic glutamate receptor 5 [K04604]
  118013637: F-type H+-transporting ATPase subunit epsilon [K02135]
  118013652: NADH dehydrogenase (ubiquinone) 1 alpha subcomplex subunit 4 [K03948]
  118013662: F-type H+-transporting ATPase subunit epsilon [K02135]
  PTGS2 (118013715): prostaglandin G/H synthase 2 [K11987; EC 1.14.99.1]
  118013723: NADH dehydrogenase (ubiquinone) 1 alpha subcomplex subunit 4 [K03948]
  SLC39A1 (118013834): zinc transporter ZIP1 [K14709]
  NCSTN (118013984): nicastrin [K06171]
  NDUFS2 (118014015): NADH dehydrogenase [ubiquinone] iron-sulfur protein 2, mitochondrial isoform X1 [K03935; EC 7.1.1.2]
  SDHC (118014021): succinate dehydrogenase cytochrome b560 subunit, mitochondrial [K00236]
  ATF6 (118014029): cyclic AMP-dependent transcription factor ATF-6 alpha [K09054]
  118014190: tubulin alpha-8 chain-like [K07374]
  CACNA1S (118014221): voltage-dependent L-type calcium channel subunit alpha-1S isoform X1 [K04857]
  118014290: F-type H+-transporting ATPase subunit gamma [K02136]
  118014376: F-type H+-transporting ATPase subunit d [K02138]
  118014377: cytochrome c oxidase subunit 7c [K02272]
  IKBKG (118014480): NF-kappa-B essential modulator isoform X1 [K07210]
  AKT3 (118014553): RAC-gamma serine/threonine-protein kinase isoform X1 [K04456; EC 2.7.11.1]
  118014566: F-type H+-transporting ATPase subunit 6 [K02131]
  PSEN2 (118014577): presenilin-2 isoform X1 [K04522; EC 3.4.23.-]
  BECN2 (118014586): LOW QUALITY PROTEIN: beclin-2 [K08334]
  118014709: 26S proteasome regulatory subunit T4 [K03064]
  118014721: ubiquinol-cytochrome c reductase subunit 7 [K00417]
  RB1CC1 (118014818): RB1-inducible coiled-coil protein 1 isoform X1 [K17589]
  118014830: 26S proteasome regulatory subunit N5 [K03035]
  118015043: ubiquinol-cytochrome c reductase subunit 7 [K00417]
  FZD6 (118015096): frizzled-6 [K02376]
  NDUFB9 (118015199): NADH dehydrogenase [ubiquinone] 1 beta subcomplex subunit 9 [K03965]
  118015299: ubiquinol-cytochrome c reductase cytochrome c1 subunit [K00413]
  SLC39A4 (118015318): zinc transporter ZIP4 [K14710]
  118015397: proteasome subunit alpha type-2-like [K02726; EC 3.4.25.1]
  118015405: cytochrome c oxidase subunit 7b [K02271]
  CHRM1 (118015629): muscarinic acetylcholine receptor M1 [K04129]
  INS (118015656): insulin [K04526]
  AMBRA1 (118015811): activating molecule in BECN1-regulated autophagy protein 1 isoform X1 [K17985]
  ATG13 (118015814): autophagy-related protein 13 isoform X1 [K08331]
  SLC39A13 (118015834): zinc transporter ZIP13 isoform X1 [K14719]
  PSMC3 (118015836): 26S proteasome regulatory subunit 6A [K03065]
  NDUFS3 (118015844): NADH dehydrogenase [ubiquinone] iron-sulfur protein 3, mitochondrial [K03936; EC 7.1.1.2]
  RTN3 (118015970): reticulon-3 isoform X1 [K20723]
  118015981: cytochrome c oxidase subunit 8 [K02273]
  PLCB3 (118015997): 1-phosphatidylinositol 4,5-bisphosphate phosphodiesterase beta-3 [K05858; EC 3.1.4.11]
  BAD (118016000): bcl2-associated agonist of cell death [K02158]
  ATG2A (118016016): autophagy-related protein 2 homolog A isoform X1 [K17906]
  CAPN1 (118016038): calpain-1 catalytic subunit [K01367; EC 3.4.22.52]
  RELA (118016059): transcription factor p65 [K04735]
  KLC2 (118016083): kinesin light chain 2 [K10407]
  NDUFV1 (118016140): NADH dehydrogenase [ubiquinone] flavoprotein 1, mitochondrial [K03942; EC 7.1.1.2]
  NDUFS8 (118016147): NADH dehydrogenase [ubiquinone] iron-sulfur protein 8, mitochondrial isoform X1 [K03941; EC 7.1.1.2]
  LRP5 (118016153): low-density lipoprotein receptor-related protein 5 [K03068]
  FADD (118016168): FAS-associated death domain protein [K02373]
  HRAS (118016228): GTPase HRas isoform X1 [K02833]
  PSMD13 (118016235): 26S proteasome non-ATPase regulatory subunit 13 isoform X1 [K03039]
  118016240: F-type H+-transporting ATPase subunit c [K02128]
  118016252: LOW QUALITY PROTEIN: WD repeat domain phosphoinositide-interacting protein 2-like [K17908]
  NDUFV2 (118016431): NADH dehydrogenase [ubiquinone] flavoprotein 2, mitochondrial [K03943; EC 7.1.1.2]
  TUBB6 (118016456): tubulin beta-6 chain [K07375]
  118016476: NADH dehydrogenase (ubiquinone) 1 alpha subcomplex subunit 8 [K03952]
  118016596: calmodulin-1-like [K02183]
  118016628: ubiquinol-cytochrome c reductase subunit 8 [K00418]
  VDAC1 (118016634): voltage-dependent anion-selective channel protein 1 [K05862]
  NDUFA2 (118016727): NADH dehydrogenase [ubiquinone] 1 alpha subcomplex subunit 2 [K03946]
  PIK3R1 (118016863): phosphatidylinositol 3-kinase regulatory subunit alpha isoform X1 [K02649]
  118016969: cytochrome c oxidase subunit 7c [K02272]
  118017147: F-type H+-transporting ATPase subunit d [K02138]
  WNT8A (118017183): protein Wnt-8a [K00714]
  TUBB4B (118017483): tubulin beta-4B chain [K07375]
  TRAF2 (118017503): TNF receptor-associated factor 2 [K03173; EC 2.3.2.27]
  APC (118017527): adenomatous polyposis coli protein isoform X1 [K02085]
  118017566: NADH dehydrogenase (ubiquinone) 1 alpha subcomplex subunit 4 [K03948]
  PSMB7 (118017695): proteasome subunit beta type-7 isoform X1 [K02739; EC 3.4.25.1]
  NDUFA8 (118017734): NADH dehydrogenase [ubiquinone] 1 alpha subcomplex subunit 8 isoform X1 [K03952]
  PPP3R2 (118017875): calcineurin subunit B type 2 [K06268]
  NDUFB6 (118018036): NADH dehydrogenase [ubiquinone] 1 beta subcomplex subunit 6 isoform X1 [K03962]
  118018060: F-type H+-transporting ATPase subunit 6 [K02131]
  GRIN1 (118018172): glutamate receptor ionotropic, NMDA 1 isoform X1 [K05208]
  118018221: proteasome subunit beta type-5-like [K02737; EC 3.4.25.1]
  ULK1 (118018362): LOW QUALITY PROTEIN: serine/threonine-protein kinase ULK1 [K21357; EC 2.7.11.1]
  PSMD9 (118018432): 26S proteasome non-ATPase regulatory subunit 9 [K06693]
  ATP2A2 (118018451): sarcoplasmic/endoplasmic reticulum calcium ATPase 2 isoform X1 [K05853; EC 7.2.2.10]
  NOS1 (118018518): nitric oxide synthase, brain [K13240; EC 1.14.13.39]
  118018546: cytochrome c oxidase subunit 6a [K02266]
  XBP1 (118018617): LOW QUALITY PROTEIN: X-box-binding protein 1 [K09027]
  118018636: ubiquinol-cytochrome c reductase subunit 9 [K00419]
  FZD10 (118018686): frizzled-10 [K02842]
  ATP5PF (118018787): ATP synthase-coupling factor 6, mitochondrial [K02131]
  APP (118018789): amyloid-beta precursor protein isoform X1 [K04520]
  ATP5PO (118018842): ATP synthase subunit O, mitochondrial [K02137]
  WNT2B (118018995): protein Wnt-2b [K00182]
  ATP5PB (118019006): ATP synthase F(0) complex subunit B1, mitochondrial [K02127]
  CSF1 (118019025): macrophage colony-stimulating factor 1 isoform X1 [K05453]
  PSMA5 (118019037): proteasome subunit alpha type-5 [K02729; EC 3.4.25.1]
  118019306: F-type H+-transporting ATPase subunit 6 [K02131]
  118019464: ubiquinol-cytochrome c reductase subunit 6 [K00416]
  PIK3R3 (118019468): phosphatidylinositol 3-kinase regulatory subunit gamma [K02649]
  NDUFS5 (118019589): NADH dehydrogenase [ubiquinone] iron-sulfur protein 5 [K03938]
  118019622: nuclear receptor-binding factor 2 isoform X1 [K21246]
  118019630: cytochrome c [K08738]
  CALML6 (118019658): calmodulin-like protein 6 [K02183]
  PSMB2 (118019701): proteasome subunit beta type-2 [K02734; EC 3.4.25.1]
  118019784: F-type H+-transporting ATPase subunit 6 [K02131]
  WNT4 (118019912): protein Wnt-4 [K00408]
  118019915: NADH dehydrogenase (ubiquinone) 1 alpha subcomplex subunit 4 [K03948]
  SDHB (118019953): succinate dehydrogenase [ubiquinone] iron-sulfur subunit, mitochondrial [K00235; EC 1.3.5.1]
  CASP9 (118019979): caspase-9 isoform X1 [K04399; EC 3.4.22.62]
  118019980: glyceraldehyde-3-phosphate dehydrogenase-like isoform X1 [K00134; EC 1.2.1.12]
  MTOR (118020008): serine/threonine-protein kinase mTOR isoform X1 [K07203; EC 2.7.11.1]
  PIK3CD (118020028): phosphatidylinositol 4,5-bisphosphate 3-kinase catalytic subunit delta isoform isoform X1 [K00922; EC 2.7.1.153]
  118020106: nuclear receptor-binding factor 2 isoform X1 [K21246]
  DVL1 (118020123): segment polarity protein dishevelled homolog DVL-1 isoform X1 [K02353]
  PSMC2 (118020657): 26S proteasome regulatory subunit 7 [K03061]
  118020691: calmodulin-1-like [K02183]
  FZD1 (118020735): frizzled-1 [K02432]
  COXFA4 (118020809): cytochrome c oxidase subunit NDUFA4 [K03948]
  118020828: F-type H+-transporting ATPase subunit 6 [K02131]
  IL6 (118020856): interleukin-6 [K05405]
  118020883: cytochrome c [K08738]
  118020909: F-type H+-transporting ATPase subunit 6 [K02131]
  118020955: proteasome subunit alpha type-1-like [K02725; EC 3.4.25.1]
  WNT2 (118021014): protein Wnt-2 [K00182]
  NDUFA5 (118021036): NADH dehydrogenase [ubiquinone] 1 alpha subcomplex subunit 5 isoform X1 [K03949]
  118021108: F-type H+-transporting ATPase subunit c [K02128]
  BRAF (118021159): serine/threonine-protein kinase B-raf isoform X1 [K04365; EC 2.7.11.1]
  NDUFB2 (118021161): NADH dehydrogenase [ubiquinone] 1 beta subcomplex subunit 2, mitochondrial [K03958]
  118021306: proteasome subunit alpha type-1-like [K02725; EC 3.4.25.1]
  118021333: NADH dehydrogenase (ubiquinone) Fe-S protein 4 [K03937]
  WNT16 (118021382): protein Wnt-16 isoform X1 [K01558]
  118021393: proteasome subunit alpha type-1-like [K02725; EC 3.4.25.1]
  MCU (118021446): calcium uniporter protein, mitochondrial [K20858]
  SLC39A12 (118021524): zinc transporter ZIP12 [K14718]
  PPP3CB (118021556): serine/threonine-protein phosphatase 2B catalytic subunit beta isoform isoform X1 [K04348; EC 3.1.3.16]
  ATP5F1C (118021601): ATP synthase subunit gamma, mitochondrial isoform X1 [K02136]
  CALML3 (118021620): calmodulin-like protein 3 [K02183]
  TUBAL3 (118021622): tubulin alpha chain-like 3 [K07374]
  AXIN1 (118021650): axin-1 isoform X1 [K02157]
  NDUFB10 (118021712): NADH dehydrogenase [ubiquinone] 1 beta subcomplex subunit 10 [K03966]
  GRIN2A (118021822): glutamate receptor ionotropic, NMDA 2A [K05209]
  118021844: F-type H+-transporting ATPase subunit 6 [K02131]
  118021900: NADH dehydrogenase (ubiquinone) 1 alpha subcomplex subunit 4 [K03948]
  118021903: calmodulin-like [K02183]
  VDAC2 (118021936): voltage-dependent anion-selective channel protein 2 [K15040]
  LPL (118022060): lipoprotein lipase [K01059; EC 3.1.1.34]
  SLC39A14 (118022078): metal cation symporter ZIP14 [K14720]
  PPP3CC (118022080): serine/threonine-protein phosphatase 2B catalytic subunit gamma isoform isoform X1 [K04348; EC 3.1.3.16]
  FZD3 (118022125): frizzled-3 [K02329]
  PPID (118022198): peptidyl-prolyl cis-trans isomerase D isoform X1 [K05864; EC 5.2.1.8]
  PPIF (118022199): peptidyl-prolyl cis-trans isomerase F, mitochondrial [K09565; EC 5.2.1.8]
  NDUFC1 (118022312): NADH dehydrogenase [ubiquinone] 1 subunit C1, mitochondrial [K03967]
  SLC25A31 (118022338): ADP/ATP translocase 4 [K05863]
  AKT2 (118022658): RAC-beta serine/threonine-protein kinase isoform X1 [K04456; EC 2.7.11.1]
  PSMC4 (118022663): 26S proteasome regulatory subunit 6B [K03063]
  PSMD8 (118022700): 26S proteasome non-ATPase regulatory subunit 8 [K03031]
  118022759: ubiquinol-cytochrome c reductase iron-sulfur subunit [K00411; EC 7.1.1.8]
  MAPK8 (118022776): mitogen-activated protein kinase 8 isoform X1 [K04440; EC 2.7.11.24]
  PSENEN (118022874): gamma-secretase subunit PEN-2 [K06170]
  118022877: cytochrome c oxidase subunit 6b [K02267]
  118022879: cytochrome c oxidase subunit 7a [K02270]
  118022951: proteasome subunit alpha type-1-like [K02725; EC 3.4.25.1]
  118022967: nicotinic acetylcholine receptor alpha-7 [K04809]
  PSMA4 (118023143): proteasome subunit alpha type-4 [K02728; EC 3.4.25.1]
  118023337: F-type H+-transporting ATPase subunit c [K02128]
  118023396: tubulin beta-3 chain [K07375]
  118023493: cytochrome c oxidase subunit 4 [K02263]
  NOX1 (118023514): LOW QUALITY PROTEIN: NADPH oxidase 1 [K08008]
  118023545: cytochrome c oxidase subunit 8 [K02273]
  PSMD7 (118023608): 26S proteasome non-ATPase regulatory subunit 7 [K03038]
  NAE1 (118023703): NEDD8-activating enzyme E1 regulatory subunit [K04532]
  CSNK2A2 (118023729): casein kinase II subunit alpha' [K03097; EC 2.7.11.1]
  IDE (118023736): insulin-degrading enzyme isoform X1 [K01408; EC 3.4.24.56]
  118023788: NADH dehydrogenase (ubiquinone) 1 subunit C1 [K03967]
  TUBB1 (118024014): tubulin beta-1 chain [K07375]
  ATP5F1E (118024015): ATP synthase subunit epsilon, mitochondrial [K02135]
  PSMA7 (118024028): proteasome subunit alpha type-7 [K02731; EC 3.4.25.1]
  ADRM1 (118024030): proteasomal ubiquitin receptor ADRM1 isoform X1 [K06691]
  ATP5PD (118024289): ATP synthase subunit d, mitochondrial [K02138]
  GRIN2C (118024295): glutamate receptor ionotropic, NMDA 2C [K05211]
  SLC39A11 (118024320): zinc transporter ZIP11 isoform X1 [K14717]
  WIPI1 (118024338): WD repeat domain phosphoinositide-interacting protein 1 [K17908]
  AXIN2 (118024344): axin-2 isoform X1 [K04385]
  PSMD12 (118024353): 26S proteasome non-ATPase regulatory subunit 12 [K03035]
  FRAT1 (118024369): proto-oncogene FRAT1 [K03069]
  ERN1 (118024372): serine/threonine-protein kinase/endoribonuclease IRE1 isoform X1 [K08852; EC 2.7.11.1, 3.1.26.-]
  FRAT2 (118024374): GSK-3-binding protein FRAT2 [K03069]
  PSMC5 (118024383): 26S proteasome regulatory subunit 8 isoform X1 [K03066]
  PSMA2 (118024545): proteasome subunit alpha type-2 [K02726; EC 3.4.25.1]
  118024594: NADH dehydrogenase (ubiquinone) 1 alpha subcomplex subunit 1 [K03945]
  118024680: proteasome subunit alpha type-6-like [K02730; EC 3.4.25.1]
  ATP5MC1 (118024792): ATP synthase F(0) complex subunit C1, mitochondrial [K02128]
  PSMB3 (118024828): proteasome subunit beta type-3 [K02735; EC 3.4.25.1]
  CHUK (118024839): inhibitor of nuclear factor kappa-B kinase subunit alpha isoform X1 [K04467; EC 2.7.11.10]
  PSMD3 (118024848): 26S proteasome non-ATPase regulatory subunit 3 [K03033]
  BECN1 (118024937): beclin-1 isoform X1 [K08334]
  FZD2 (118024980): frizzled-2 isoform X1 [K02235]
  WNT8B (118024994): protein Wnt-8b [K00714]
  NDUFB8 (118025000): NADH dehydrogenase [ubiquinone] 1 beta subcomplex subunit 8, mitochondrial isoform X1 [K03964]
  118025026: cytochrome c oxidase subunit 6c [K02268]
  ATP2A3 (118025163): sarcoplasmic/endoplasmic reticulum calcium ATPase 3 isoform X1 [K05853; EC 7.2.2.10]
  NOS2 (118025303): nitric oxide synthase, inducible [K13241; EC 1.14.13.39]
  PSMD11 (118025330): 26S proteasome non-ATPase regulatory subunit 11 isoform X1 [K03036]
  CDK5R1 (118025332): cyclin-dependent kinase 5 activator 1 [K11716]
  118025410: glyceraldehyde-3-phosphate dehydrogenase-like [K00134; EC 1.2.1.12]
  118025455: NADH dehydrogenase (ubiquinone) 1 beta subcomplex subunit 1 [K03957]
  ITPR2 (118025560): inositol 1,4,5-trisphosphate receptor type 2 isoform X1 [K04959]
  KRAS (118025572): GTPase KRas isoform X1 [K07827]
  118025623: proteasome subunit alpha type-1-like [K02725; EC 3.4.25.1]
  GRIN2B (118025638): glutamate receptor ionotropic, NMDA 2B [K05210]
  LRP6 (118025656): low-density lipoprotein receptor-related protein 6 isoform X1 [K03068]
  GAPDH (118025740): glyceraldehyde-3-phosphate dehydrogenase [K00134; EC 1.2.1.12]
  TNFRSF1A (118025746): tumor necrosis factor receptor superfamily member 1A isoform X1 [K03158]
  NDUFA9 (118025758): NADH dehydrogenase [ubiquinone] 1 alpha subcomplex subunit 9, mitochondrial [K03953]
  WNT5B (118025802): protein Wnt-5b isoform X1 [K00444]
  CACNA1C (118025809): voltage-dependent L-type calcium channel subunit alpha-1C isoform X1 [K04850]
  BID (118025823): BH3-interacting domain death agonist isoform X1 [K04726]
  TUBA8 (118025829): tubulin alpha-8 chain isoform X1 [K07374]
  118025936: cytochrome c oxidase subunit 8 [K02273]
  118025972: NADH dehydrogenase (ubiquinone) 1 alpha subcomplex subunit 4 [K03948]
  118026049: cytochrome c oxidase subunit 7b [K02271]
  BACE2 (118026127): beta-secretase 2 [K07747; EC 3.4.23.45]
  118026254: NADH dehydrogenase (ubiquinone) 1 beta subcomplex subunit 9 [K03965]
  GNAQ (118026266): guanine nucleotide-binding protein G(q) subunit alpha [K04634]
  118026286: NADH dehydrogenase (ubiquinone) 1 alpha subcomplex subunit 3 [K03947]
  118026298: F-type H+-transporting ATPase subunit d [K02138]
  118026484: F-type H+-transporting ATPase subunit c [K02128]
  MAPK9 (118026506): mitogen-activated protein kinase 9 isoform X1 [K04440; EC 2.7.11.24]
  CASP7 (118026509): caspase-7 isoform X1 [K04397; EC 3.4.22.60]
  118026621: glyceraldehyde-3-phosphate dehydrogenase-like [K00134; EC 1.2.1.12]
  FZD8 (118026631): frizzled-8 [K02375]
  SLC25A6 (118026668): ADP/ATP translocase 3 [K05863]
  CDK5 (118026782): cyclin-dependent-like kinase 5 [K02090; EC 2.7.11.22]
  WNT3A (118026858): protein Wnt-3a [K00312]
  WNT9A (118026884): protein Wnt-9a [K01064]
  NDUFV3 (118026972): NADH dehydrogenase [ubiquinone] flavoprotein 3, mitochondrial isoform X1 [K03944]
  PPP3CA (118027044): serine/threonine-protein phosphatase 2B catalytic subunit alpha isoform isoform X1 [K04348; EC 3.1.3.16]
  SLC39A8 (118027046): metal cation symporter ZIP8 [K14714]
  NFKB1 (118027047): nuclear factor NF-kappa-B p105 subunit isoform X1 [K02580]
  DKK2 (118027074): dickkopf-related protein 2 [K02165]
  WNT9B (118027171): protein Wnt-9b [K01064]
  WNT3 (118027173): proto-oncogene Wnt-3 [K00312]
  MAPT (118027177): microtubule-associated protein tau isoform X1 [K04380]
  AGER (118027195): advanced glycosylation end product-specific receptor [K19722]
  TNF (118027255): tumor necrosis factor [K03156]
  118027278: NADH dehydrogenase (ubiquinone) Fe-S protein 5 [K03938]
  CSNK2B (118027334): casein kinase II subunit beta isoform X1 [K03115]
  TUBB (118027362): tubulin beta chain [K07375]
  118027399: tubulin beta-2A chain-like [K07375]
  TUBB2B (118027402): tubulin beta-2B chain [K07375]
  ATP6 (4355864): ATP synthase F0 subunit 6 [K02126]
  ATP8 (4355865): ATP synthase F0 subunit 8 [K02125]
  COX1 (4355866): cytochrome c oxidase subunit I [K02256; EC 7.1.1.9]
  COX2 (4355867): cytochrome c oxidase subunit II [K02261]
  COX3 (4355868): cytochrome c oxidase subunit III [K02262]
  CYTB (4355869): cytochrome b [K00412]
  ND1 (4355870): NADH dehydrogenase subunit 1 [K03878; EC 7.1.1.2]
  ND2 (4355871): NADH dehydrogenase subunit 2 [K03879; EC 7.1.1.2]
  ND3 (4355872): NADH dehydrogenase subunit 3 [K03880; EC 7.1.1.2]
  ND4 (4355873): NADH dehydrogenase subunit 4 [K03881; EC 7.1.1.2]
  ND4L (4355874): NADH dehydrogenase subunit 4L [K03882; EC 7.1.1.2]
  ND5 (4355875): NADH dehydrogenase subunit 5 [K03883; EC 7.1.1.2]
  ND6 (4355876): NADH dehydrogenase subunit 6 [K03884; EC 7.1.1.2]

Compounds on the reference map, across all species
Hydrogen peroxide; Zinc cation; Copper; Calcium cation; Nitric oxide; Superoxide; D-myo-Inositol 1,4,5-trisphosphate; Hg; 1-Phosphatidyl-1D-myo-inositol 3-phosphate; Phosphatidylinositol-3,4,5-trisphosphate; Fe2+; Amyloid beta protein 40; Amyloid beta protein 42; Peroxynitrite; Manganese(2+); [Protein]-N(epsilon)-(carboxymethyl)lysine; [Protein]-N(epsilon)-(carboxyethyl)lysine; [Protein]-pyrraline; [Protein]-pentosidine

This pathway is Alzheimer disease - Mirounga leonina (Southern elephant seal).
KEGG pathway mlx05010

Diseases
  Alzheimer disease (H00056)

Related pathways
  Oxidative phosphorylation; Proteasome; Calcium signaling pathway; Autophagy - animal; Protein processing in endoplasmic reticulum; Apoptosis; Wnt signaling pathway; Insulin signaling pathway; AGE-RAGE signaling pathway in diabetic complications
